Folate Metabolism in Roseovarius pacificus DSM 29589
Subsystem of EMBL GEMs Roseovarius pacificus DSM 29589, a genome-scale metabolic model of Roseovarius pacificus DSM 29589. It holds 14 reactions and 14 genes.
The model file names no subsystems; reactions are grouped by the subsystem or pathway that their identifiers have in BiGG, VMH, KEGG or MetaCyc, so a group may be only a fragment of its pathway.

- ATP + Formate + 5,6,7,8-Tetrahydrofolate -> 10-Formyltetrahydrofolate + ADP + Phosphate in the cytosol. Formate-tetrahydrofolate ligase (EC 6.3.4.3), encoded by WP_073035463.1.
- H2O + 5,10-Methenyltetrahydrofolate <-> 10-Formyltetrahydrofolate + H+ in the cytosol. Methenyltetrahydrofolate cyclohydrolase (EC 3.5.4.9), encoded by WP_073035375.1 or WP_073035463.1.
- Glycolaldehyde + H2O + NAD+ -> Glycolate + 2 H+ + NADH in the cytosol. Glycolaldehyde dehydrogenase (EC 1.2.1.21), encoded by WP_073034216.1.
- Glycine + NAD+ + 5,6,7,8-Tetrahydrofolate -> CO2 + 5,10-Methylenetetrahydrofolate + NADH + Ammonium in the cytosol. Glycine Cleavage System (EC 2.1.2.10), encoded by WP_073032907.1 and WP_073033349.1 and WP_073033351.1 and WP_073038131.1.
- 5,10-Methylenetetrahydrofolate + NADP+ <-> 5,10-Methenyltetrahydrofolate + NADPH in the cytosol. Methylenetetrahydrofolate dehydrogenase (NADP) (EC 1.5.1.5), encoded by WP_073035375.1.
- H2O + 5,10-Methenyltetrahydrofolate -> 5-Formyltetrahydrofolate + H+ in the cytosol. Tetrahydrofolate aminomethyltransferase (EC 2.1.2.10), encoded by WP_073034727.1.
- 5-Formyltetrahydrofolate + H+ -> H2O + 5,10-Methenyltetrahydrofolate in the cytosol. Aminomethyltransferase (EC 2.1.2.10), encoded by WP_073032907.1 or WP_073034844.1.
- 5-Formyltetrahydrofolate + ATP -> ADP + 5,10-Methenyltetrahydrofolate + Phosphate in the cytosol. 5 formethyltetrahydrofolate cyclo ligase (EC 6.3.3.2), encoded by WP_073034844.1.
- 5,10-Methylenetetrahydrofolate + NAD+ -> 5,10-Methenyltetrahydrofolate + NADH in the cytosol. Methylenetetrahydrofolate dehydrogenase  NAD (EC 1.5.1.15), encoded by WP_073034141.1.
- 2 H+ + 5,10-Methylenetetrahydrofolate + NADH -> 5-Methyltetrahydrofolate + NAD+ in the cytosol. 5,10-methylenetetrahydrofolate reductase (NADH) (EC 1.5.1.20), encoded by WP_073033253.1.
- H+ + 5,10-Methylenetetrahydrofolate + NADH -> 5-Methyltetrahydrofolate + NAD+ in the cytosol. 5,10-methylenetetrahydrofolate reductase (NADH) (EC 1.5.1.20), encoded by WP_073033253.1.
- 2 H+ + 5,10-Methylenetetrahydrofolate + NADPH -> 5-Methyltetrahydrofolate + NADP+ in the cytosol. 5 10 methylenetetrahydrofolatereductase  NADPH (EC 1.5.1.20), encoded by WP_073031922.1.
- ATP + 2 Amino 4 hydroxy 6 hydroxymethyl 7 8 dihydropteridine -> AMP + H+ + 2 Amino 4 hydroxy 6 hydroxymethyl 7 8 dihydropteridine diphosphate in the cytosol. 2-amino-4-hydroxy-6-hydroxymethyldihydropteridine diphosphokinase, encoded by WP_073035499.1.
- 4-Aminobenzoate + 2 Amino 4 hydroxy 6 hydroxymethyl 7 8 dihydropteridine diphosphate -> Dihydropteroate + Diphosphate in the cytosol. Dihydropteroate synthase (EC 2.5.1.15), encoded by WP_073032674.1 or WP_073035499.1.